Trehalose biosynthesis in Actinomadura syzygii

Class: Glycan biosynthesis. Proteins placed by automatic annotation (unreviewed entries).

Member: trehalose-phosphatase (EC 3.1.3.12). Genes: otsB (FXF65_41070, A0A5D0TRH8)
  alpha,alpha-trehalose 6-phosphate + H2O = alpha,alpha-trehalose + phosphate [RHEA:23420]
Other members. Genes: treZ (FXF65_34465, A0A5D0TUH7)
